A KEGG organism pathway
Organism: Yersinia alsatica (Prokaryotes > Bacteria > Enterobacteria > Yersinia)
Derived from the reference map by orthology, which does not show that the pathway is active here.

Reaction sequence 1
1. L-Aspartate => 4-Phospho-L-aspartate. ATP + L-Aspartate <=> ADP + 4-Phospho-L-aspartate (R00480, EC 2.7.2.4). Catalysed by aspartate kinase: lysC (N0H69_04845); bifunctional aspartokinase / homoserine dehydrogenase 1: thrA (N0H69_03285); bifunctional aspartokinase / homoserine dehydrogenase 2: N0H69_21365.
2. 4-Phospho-L-aspartate => L-Aspartate 4-semialdehyde. L-Aspartate 4-semialdehyde + Orthophosphate + NADP+ <=> 4-Phospho-L-aspartate + NADPH + H+ (R02291, EC 1.2.1.11). Catalysed by aspartate-semialdehyde dehydrogenase: asd (N0H69_00775).
3. L-Aspartate 4-semialdehyde => (2S,4S)-4-Hydroxy-2,3,4,5-tetrahydrodipicolinate. L-Aspartate 4-semialdehyde + Pyruvate <=> (2S,4S)-4-Hydroxy-2,3,4,5-tetrahydrodipicolinate + H2O (R10147, EC 4.3.3.7). Catalysed by 4-hydroxy-tetrahydrodipicolinate synthase: dapA (N0H69_09155).
4. (2S,4S)-4-Hydroxy-2,3,4,5-tetrahydrodipicolinate => 2,3,4,5-Tetrahydrodipicolinate. 2,3,4,5-Tetrahydrodipicolinate + NAD+ + H2O <=> (2S,4S)-4-Hydroxy-2,3,4,5-tetrahydrodipicolinate + NADH + H+ (R04198, EC 1.17.1.8). Catalysed by 4-hydroxy-tetrahydrodipicolinate reductase: dapB (N0H69_03380). Alternatively: 2,3,4,5-Tetrahydrodipicolinate + NADP+ + H2O <=> (2S,4S)-4-Hydroxy-2,3,4,5-tetrahydrodipicolinate + NADPH + H+ (R04199, EC 1.17.1.8). Catalysed by 4-hydroxy-tetrahydrodipicolinate reductase: dapB.
5. 2,3,4,5-Tetrahydrodipicolinate => N-Succinyl-2-L-amino-6-oxoheptanedioate. Succinyl-CoA + 2,3,4,5-Tetrahydrodipicolinate + H2O <=> CoA + N-Succinyl-2-L-amino-6-oxoheptanedioate (R04365, EC 2.3.1.117). Catalysed by 2,3,4,5-tetrahydropyridine-2,6-dicarboxylate N-succinyltransferase: dapD (N0H69_07835).
6. N-Succinyl-2-L-amino-6-oxoheptanedioate <=> N-Succinyl-LL-2,6-diaminoheptanedioate. N-Succinyl-LL-2,6-diaminoheptanedioate + 2-Oxoglutarate <=> N-Succinyl-2-L-amino-6-oxoheptanedioate + L-Glutamate (R04475, EC 2.6.1.17). Catalysed by acetylornithine/N-succinyldiaminopimelate aminotransferase: N0H69_01085.
7. N-Succinyl-LL-2,6-diaminoheptanedioate => LL-2,6-Diaminoheptanedioate. N-Succinyl-LL-2,6-diaminoheptanedioate + H2O <=> Succinate + LL-2,6-Diaminoheptanedioate (R02734, EC 3.5.1.18). Catalysed by succinyl-diaminopimelate desuccinylase: dapE (N0H69_09200).
8. LL-2,6-Diaminoheptanedioate <=> meso-2,6-Diaminoheptanedioate (R02735, EC 5.1.1.7). Catalysed by diaminopimelate epimerase: dapF (N0H69_20955).
9. meso-2,6-Diaminoheptanedioate => L-Lysine. meso-2,6-Diaminoheptanedioate <=> L-Lysine + CO2 (R00451, EC 4.1.1.20). Catalysed by diaminopimelate decarboxylase: lysA (N0H69_07625).

Further reactions
* 2-Oxoadipate <=> L-2-Aminoadipate. L-2-Aminoadipate + 2-Oxoglutarate <=> 2-Oxoadipate + L-Glutamate (R01939, EC 2.6.1.39). Catalysed by 2-aminoadipate transaminase: N0H69_12900.
* meso-2,6-Diaminoheptanedioate => UDP-N-acetylmuramoyl-L-alanyl-gamma-D-glutamyl-meso-2,6-diaminopimelate. ATP + UDP-N-acetylmuramoyl-L-alanyl-D-glutamate + meso-2,6-Diaminoheptanedioate <=> ADP + Orthophosphate + UDP-N-acetylmuramoyl-L-alanyl-gamma-D-glutamyl-meso-2,6-diaminopimelate (R02788, EC 6.3.2.13). Catalysed by UDP-N-acetylmuramoyl-L-alanyl-D-glutamate--2,6-diaminopimelate ligase: murE (N0H69_03595).
* UDP-N-acetylmuramoyl-L-alanyl-gamma-D-glutamyl-meso-2,6-diaminopimelate => UDP-N-acetylmuramoyl-L-alanyl-D-glutamyl-6-carboxy-L-lysyl-D-alanyl-D-alanine. ATP + UDP-N-acetylmuramoyl-L-alanyl-gamma-D-glutamyl-meso-2,6-diaminopimelate + D-Alanyl-D-alanine <=> ADP + Orthophosphate + UDP-N-acetylmuramoyl-L-alanyl-D-glutamyl-6-carboxy-L-lysyl-D-alanyl-D-alanine (R04617, EC 6.3.2.10). Catalysed by UDP-N-acetylmuramoyl-tripeptide--D-alanyl-D-alanine ligase: murF (N0H69_03600).
* L-Homoserine <=> L-Aspartate 4-semialdehyde. L-Homoserine + NAD+ <=> L-Aspartate 4-semialdehyde + NADH + H+ (R01773, EC 1.1.1.3). Catalysed by bifunctional aspartokinase / homoserine dehydrogenase 1: thrA; bifunctional aspartokinase / homoserine dehydrogenase 2: N0H69_21365.
* L-Homoserine <=> L-Aspartate 4-semialdehyde. L-Homoserine + NADP+ <=> L-Aspartate 4-semialdehyde + NADPH + H+ (R01775, EC 1.1.1.3). Catalysed by bifunctional aspartokinase / homoserine dehydrogenase 1: thrA; bifunctional aspartokinase / homoserine dehydrogenase 2: N0H69_21365.

The pathway described above: Lysine biosynthesis - Yersinia alsatica
KEGG pathway yas00300
Class: Metabolism > Amino acid metabolism

Modules complete in this genome
* Lysine biosynthesis, succinyl-DAP pathway, aspartate => lysine (M00016)
